EMBL GEMs Desulfotomaculum intricatum NBRC 109411: Fructose and mannose metabolism
Organism: Desulfotomaculum intricatum NBRC 109411
3 reactions and 4 genes.
The model file names no subsystems; reactions are grouped by the subsystem or pathway that their identifiers have in BiGG, VMH, KEGG or MetaCyc, so a group may be only a fragment of its pathway.

1. D Fructose 1 phosphate D glyceraldehyde 3 phosphate lyase (FBA2), EC 4.1.2.13
   D-Fructose 1-phosphate ⇌ Dihydroxyacetone phosphate + D-Glyceraldehyde  (cytosol)
   Genes: WP_066634072.1 or WP_066636764.1

2. Mannose 1 phosphate guanylyltransferase (MAN1PT), EC 2.7.7.13
   GTP + H+ + D-Mannose 1-phosphate → GDP-D-mannose + Diphosphate  (cytosol)
   Genes: WP_066637086.1

3. D sorbitol dehydrogenase  D fructose producing (SBTD_D2), EC 1.1.1.15
   NAD+ + D-Sorbitol → D-Fructose + H+ + NADH  (cytosol)
   Genes: WP_082789013.1

Genes: WP_066634072.1, WP_066636764.1, WP_066637086.1, WP_082789013.1